Organism: Apilactobacillus kunkeei DSMZ 12361, genome GCF_019575995.1 (Bacilli); 2 of 12 orthologous groups of one pathway present.

- MenH, 2-succinyl-6-hydroxy-2,4-cyclohexadiene-1-carboxylate synthase (COG0596; EC 4.2.99.20): K2W83_RS05510 (WP_054450415.1, 303 aa)
  5-enolpyruvoyl-6-hydroxy-2-succinyl-cyclohex-3-ene-1-carboxylate = (1R,6R)-6-hydroxy-2-succinyl-cyclohexa-2,4-diene-1-carboxylate + pyruvate
- MtnN, Futalosine hydrolase (COG0775; EC 3.2.2.26): K2W83_RS04510 (WP_034531777.1, 230 aa)
  futalosine + H2O = dehypoxanthine futalosine + hypoxanthine
Not found in this genome: MenF (COG1169), MenD (COG1165), MenC (COG1441), MenE/FadK (COG0318), MenB (COG0447), FadM (COG0824), MenA (COG1575), MqnA (COG1427), Add (COG1816), MqnD (COG2107)

Pathway or system: Menaquinone biosynthesis.
